Organism: Micromonospora chokoriensis. Proteins placed by automatic annotation (unreviewed entries).

Sub-pathway: L-leucine from 3-methyl-2-oxobutanoate
Step 1 of 4: 2-isopropylmalate synthase (EC 2.3.3.13). Genes: leuA (GA0070612_1489, A0A1C4VIX0), leuA (GA0070612_5000, A0A1C4YMZ8)
  3-methyl-2-oxobutanoate + acetyl-CoA + H2O = (2S)-2-isopropylmalate + CoA + H(+) [RHEA:21524]
Step 2 of 4: 3-isopropylmalate dehydratase (EC 4.2.1.33). Genes: leuD (GA0070612_6210, A0A1C4ZCN2), leuC (GA0070612_6211, A0A1C4ZCQ2)
  (2R,3S)-3-isopropylmalate = (2S)-2-isopropylmalate [RHEA:32287]
Step 4 of 4: branched-chain-amino-acid transaminase (EC 2.6.1.42). Genes: GA0070612_6232 (A0A1C4ZCX2)
  L-isoleucine + 2-oxoglutarate = (S)-3-methyl-2-oxopentanoate + L-glutamate [RHEA:24801]
  L-valine + 2-oxoglutarate = 3-methyl-2-oxobutanoate + L-glutamate [RHEA:24813]
  L-leucine + 2-oxoglutarate = 4-methyl-2-oxopentanoate + L-glutamate [RHEA:18321]

Pathway: L-leucine biosynthesis (amino-acid biosynthesis) in Micromonospora chokoriensis.
